Sulfur relay system - Mycobacterium lacus
KEGG pathway mlj04122
Organism: Mycobacterium lacus (Prokaryotes > Bacteria > Actinomycetota > Mycobacterium)
The steps and any description are KEGG's general ones. This genome's genes are matched to them by orthology.
Only part of this genome's gene assignments is listed here.
Class: Genetic Information Processing > Folding, sorting and degradation

Ubiquitin and ubiquitin-like proteins (Ubls) are signalling messengers that control many cellular functions, such as cell proliferation, apoptosis, and DNA repair. It is suggested that Ub-protein modification evolved from prokaryotic sulfurtransfer systems. Molybdenum cofactor (Moco) and thiamin are sulfur-containing cofactors whose biosynthesis includes a key sulfur transfer step that uses unique sulfur carrier proteins, MoaD and ThiS. Ubiquitin, MoaD, and ThiS are all structurally related proteins whose C-termini are activated through adenylation by homologous E1-like enzymes. s2T biosynthesis may share similar chemistry with Moco and thiamin synthesis. In Saccharomyces cerevisiae, Urm1 and Uba4 function as part of a ubl protein conjugation system, though they have sequence homology to bacterial sulfur-transfer enzymes and the ability to function in sulfur transfer.

Interactions and regulation (reference wiring, genes placed by orthology)
- iscS/MLAC_18890 [iscS] activates cysA1/sseB/sseA.
- moaD2/cysO binds moeZ.
- moaD2/cysO activates moaE2.
- iscS/MLAC_18890 [iscS] activates moeZ.

Genes
- mnmA (MLAC_29570): tRNA-specific 2-thiouridylase MnmA [K00566; EC 2.8.1.13]
- cysA1 (MLAC_01570): putative thiosulfate sulfurtransferase 1 [K01011; EC 2.8.1.1, 2.8.1.2]
- sseB (MLAC_23110): putative thiosulfate sulfurtransferase SseB [K01011; EC 2.8.1.1, 2.8.1.2]
- sseA (MLAC_32460): putative thiosulfate sulfurtransferase SseA [K01011; EC 2.8.1.1, 2.8.1.2]
- thiS (MLAC_37590): sulfur carrier protein [K03154]
- moaE2 (MLAC_03550): molybdopterin synthase catalytic subunit 2 [K03635; EC 2.8.1.12]
- moaD2 (MLAC_03570): sulfur-carrier protein [K03636]
- cysO (MLAC_10030): sulfur-carrier protein [K03636]
- moaC2 (MLAC_03530): cyclic pyranopterin monophosphate synthase accessory protein 2 [K03637; EC 4.6.1.17]
- moaA2 (MLAC_03580): GTP 3',8-cyclase 2 [K03639; EC 4.1.99.22]
- MLAC_18890: putative aminotransferase/cysteine desulfhydrase [K04487; EC 2.8.1.7]
- iscS (MLAC_29580): cysteine desulfurase [K04487; EC 2.8.1.7]
- mec (MLAC_10020): CysO-cysteine peptidase [K21140; EC 3.13.1.6]
- moeZ (MLAC_05040): putative adenylyltransferase/sulfurtransferase MoeZ [K21147; EC 2.7.7.80, 2.7.7.-, 2.8.1.11, 2.8.1.-]
- cysM (MLAC_10040): O-phosphoserine sulfhydrylase [K21148; EC 2.5.1.113]
